Organism: Leptospira weilii str. UI 13098. Proteins placed by automatic annotation (unreviewed entries).

Sub-pathway: L-histidine from 5-phospho-alpha-D-ribose 1-diphosphate
Step 1 of 9: ATP phosphoribosyltransferase (EC 2.4.2.17). Genes: hisG (LEP1GSC108_2096, M6PYX0)
  1-(5-phospho-beta-D-ribosyl)-ATP + diphosphate = 5-phospho-alpha-D-ribose 1-diphosphate + ATP [RHEA:18473]
Step 2 of 9: phosphoribosyl-ATP diphosphatase (EC 3.6.1.31). Genes: hisE (LEP1GSC108_4788, M6Q4B3)
  1-(5-phospho-beta-D-ribosyl)-ATP + H2O = 1-(5-phospho-beta-D-ribosyl)-5'-AMP + diphosphate + H(+) [RHEA:22828]
Step 3 of 9: phosphoribosyl-AMP cyclohydrolase (EC 3.5.4.19). Genes: hisI (LEP1GSC108_0652, M6Q5X7)
  1-(5-phospho-beta-D-ribosyl)-5'-AMP + H2O = 1-(5-phospho-beta-D-ribosyl)-5-[(5-phospho-beta-D-ribosylamino)methylideneamino]imidazole-4-carboxamide [RHEA:20049]
Step 4 of 9: 1-(5-phosphoribosyl)-5-[(5-phosphoribosylamino)methylideneamino]imidazole-4-carboxamide isomerase (EC 5.3.1.16). Genes: hisA (LEP1GSC108_1691, M6QSI6)
  1-(5-phospho-beta-D-ribosyl)-5-[(5-phospho-beta-D-ribosylamino)methylideneamino]imidazole-4-carboxamide = 5-[(5-phospho-1-deoxy-D-ribulos-1-ylimino)methylamino]-1-(5-phospho-beta-D-ribosyl)imidazole-4-carboxamide [RHEA:15469]
Step 5 of 9: imidazole glycerol-phosphate synthase (EC 4.3.2.10). Genes: hisF (LEP1GSC108_0552, M6Q8M3)
  5-[(5-phospho-1-deoxy-D-ribulos-1-ylimino)methylamino]-1-(5-phospho-beta-D-ribosyl)imidazole-4-carboxamide + L-glutamine = D-erythro-1-(imidazol-4-yl)glycerol 3-phosphate + 5-amino-1-(5-phospho-beta-D-ribosyl)imidazole-4-carboxamide + L-glutamate + H(+) [RHEA:24793]
Step 5 of 9: imidazole glycerol-phosphate synthase (EC 4.3.2.10); glutaminase (EC 3.5.1.2). Genes: hisH (LEP1GSC108_1692, M6Q811)
  5-[(5-phospho-1-deoxy-D-ribulos-1-ylimino)methylamino]-1-(5-phospho-beta-D-ribosyl)imidazole-4-carboxamide + L-glutamine = D-erythro-1-(imidazol-4-yl)glycerol 3-phosphate + 5-amino-1-(5-phospho-beta-D-ribosyl)imidazole-4-carboxamide + L-glutamate + H(+) [RHEA:24793]
  L-glutamine + H2O = L-glutamate + NH4(+) [RHEA:15889]
Step 6 of 9: imidazoleglycerol-phosphate dehydratase (EC 4.2.1.19). Genes: hisB (LEP1GSC108_1693, M6QSQ5)
  D-erythro-1-(imidazol-4-yl)glycerol 3-phosphate = 3-(imidazol-4-yl)-2-oxopropyl phosphate + H2O [RHEA:11040]
Step 7 of 9: histidinol-phosphate transaminase (EC 2.6.1.9). Genes: hisC (LEP1GSC108_1929, M6Q6W0)
  L-histidinol phosphate + 2-oxoglutarate = 3-(imidazol-4-yl)-2-oxopropyl phosphate + L-glutamate [RHEA:23744]
Step 9 of 9: histidinol dehydrogenase (EC 1.1.1.23). Genes: hisD (LEP1GSC108_0543, M6Q9M3)
  L-histidinol + 2 NAD(+) + H2O = L-histidine + 2 NADH + 3 H(+) [RHEA:20641]

Pathway: L-histidine biosynthesis (amino-acid biosynthesis) in Leptospira weilii str. UI 13098.
